Organism: Caballeronia telluris. Proteins placed by automatic annotation (unreviewed entries).

Member: phenylacetate--CoA ligase (EC 6.2.1.30). Genes: AWB66_05423 (A0A158K5R7)
  2-phenylacetate + ATP + CoA = phenylacetyl-CoA + AMP + diphosphate [RHEA:20956]

Pathway: phenylacetate degradation (aromatic compound metabolism) in Caballeronia telluris.
